Carbohydrate-active enzymes of one genome, by CAZy family (locus or protein name [GenBank protein]).
Glycoside Hydrolases (GH) in 35 proteins; GlycosylTransferases (GT) in 36 proteins; Polysaccharide Lyases (PL) in 2 proteins; Carbohydrate Esterases (CE) in 11 proteins; Carbohydrate-Binding Modules (CBM) in 15 proteins

GH1 (7): D0438_10910 [QDZ95423.1]; D0438_13835 [QDZ95979.1]; D0438_17550 [QDZ96687.1]; D0438_11050 [QDZ95450.1]; D0438_18055 [QDZ96783.1]; D0438_04900 [QDZ94290.1]; D0438_12435 [QDZ95714.1]
GH3 (1): D0438_13445 [QDZ95910.1]
GH4 (3): D0438_10740 [QDZ95390.1]; D0438_15650 [QDZ96326.1]; D0438_04945 [QDZ94299.1]
GH5 (1): D0438_04060 [QDZ94129.1]
GH9+CBM3 (1): D0438_04045 [QDZ94126.1]
GH10 (1): D0438_04055 [QDZ94128.1]
GH11 (1): D0438_14590 [QDZ96126.1]
GH13 (1): D0438_15955 (TreC) [QDZ96383.1]
GH16 (1): D0438_18810 [QDZ96917.1]
GH23 (2): D0438_01410 [QDZ93624.1]; D0438_14680 [QDZ96144.1]
GH28 (1): D0438_06260 [QDZ94552.1]
GH30 (1): D0438_04930 [QDZ94296.1]
GH32 (1): D0438_10460 [QDZ95336.1]
GH33 (1): D0438_06225 [QDZ94545.1]
GH38 (1): D0438_13865 [QDZ95985.1]
GH42 (1): D0438_17630 [QDZ96703.1]
GH43+CBM6 (1): D0438_04935 [QDZ94297.1]
GH43+CBM91 (1): D0438_14610 [QDZ96130.1]
GH48 (1): D0438_04050 [QDZ94127.1]
GH51 (1): D0438_07925 [QDZ94861.1]
GH53 (1): D0438_17635 [QDZ96704.1]
GH73 (1): D0438_09425 [QDZ95134.1]
GH105 (1): D0438_08685 [QDZ95003.1]
GH126 (1): D0438_16590 [QDZ96504.1]
GH171 (1): D0438_13440 [QDZ95909.1]
GT1 (1): D0438_06850 [QDZ94665.1]
GT2 (14): D0438_15760 [QDZ96347.1]; D0438_08855 [QDZ95036.1]; D0438_09510 [QDZ95150.1]; D0438_16335 [QDZ96456.1]; D0438_06750 [QDZ94645.1]; D0438_09095 [QDZ95068.1]; D0438_10420 [QDZ95329.1]; D0438_09305 [QDZ95110.1]; D0438_14930 [QDZ96191.1]; D0438_15705 [QDZ96336.1]; D0438_06765 [QDZ94648.1]; D0438_10375 [QDZ95320.1]; D0438_16575 [QDZ96501.1]; D0438_10235 [QDZ95293.1]
GT4 (5): D0438_09300 [QDZ95109.1]; D0438_06760 [QDZ94647.1]; D0438_09330 [QDZ95115.1]; D0438_06770 [QDZ94649.1]; D0438_13165 (BshA) [QDZ95859.1]
GT26 (1): D0438_09415 [QDZ95132.1]
GT28 (2): D0438_15095 [QDZ96223.1]; D0438_03325 (MurG) [QDZ93985.1]
GT51 (4): D0438_13230 [QDZ95871.1]; D0438_00745 [QDZ93496.1]; D0438_10160 [QDZ95278.1]; D0438_05465 [QDZ94399.1]
GT119 (5): D0438_10520 [QDZ95348.1]; D0438_03320 (SpovE) [QDZ93984.1]; D0438_03125 (FtsW) [QDZ93947.1]; D0438_05045 (FtsW) [QDZ94319.1]; D0438_05040 (RodA) [QDZ94318.1]
GT122 (1): D0438_06755 [QDZ94646.1]
GTnc (3): D0438_15710 [QDZ96337.1]; D0438_15700 [QDZ96335.1]; D0438_10345 [QDZ95314.1]
PL1 (1): D0438_10795 [QDZ95401.1]
PL9 (1): D0438_10720 [QDZ95386.1]
CE4 (6): D0438_11495 [QDZ95532.1]; D0438_06815 [QDZ94658.1]; D0438_04125 [QDZ94141.1]; D0438_17455 (PdaB) [QDZ96668.1]; D0438_11420 [QDZ95521.1]; D0438_16065 (PdaA) [QDZ96405.1]
CE7 (1): D0438_14355 [QDZ96081.1]
CE8 (1): D0438_14495 [QDZ96107.1]
CE9 (1): D0438_07035 (NagA) [QDZ94698.1]
CE12 (1): D0438_16205 [QDZ96430.1]
CE14 (1): D0438_13160 (Bshb1) [QDZ95858.1]
CBM50 (7): D0438_01805 [QDZ93696.1]; D0438_12875 [QDZ95801.1]; D0438_02740 [QDZ93874.1]; D0438_07595 [QDZ94802.1]; D0438_05170 [QDZ94343.1]; D0438_07455 [QDZ94775.1]; D0438_12840 [QDZ95794.1]
CBM50+CBM50 (2): D0438_14710 [QDZ96150.1]; D0438_00440 [QDZ93437.1]
CBM50+CBM50+CBM50+CBM50 (1): D0438_14795 [QDZ96166.1]
CBM50+CBM50+GH18 (1): D0438_19040 [QDZ96959.1]
CBM63 (1): D0438_12550 [QDZ95737.1]

This is Bacillus altitudinis Cr2-1.